MapMan bin: Cellular respiration > tricarboxylic acid cycle > succinate dehydrogenase complex > assembly > assembly factor (SDHAF4)
Species: Triticum turgidum
Database: MapMan bin assignment (PLAZA 5.0)
Identifier: 2.3.6.2.2
Parent bin: Cellular respiration > tricarboxylic acid cycle > succinate dehydrogenase complex > assembly

Genes assigned to this bin (1):
- TRITD7Bv1G003850
